Siroheme biosynthesis in Paracoccus denitrificans PD1222

Class: Porphyrin-containing compound metabolism. Proteins placed by automatic annotation (unreviewed entries).

Other members. Genes: Pden_2556 (A1B549)
